Selenocysteinyl-tRNA(Sec) biosynthesis in Cisticola juncidis

Class: Aminoacyl-tRNA biosynthesis. Proteins placed by automatic annotation (unreviewed entries).

Sub-pathway: selenocysteinyl-tRNA(Sec) from L-seryl-tRNA(Sec) (archaeal/eukaryal route)
Step 2 of 2: O-phospho-L-seryl-tRNA(Sec):L-selenocysteinyl-tRNA synthase (EC 2.9.1.2). Genes: Sepsecs (CISJUN_R05422, A0A7L1QBR3)
  O-phospho-L-seryl-tRNA(Sec) + selenophosphate + H2O = L-selenocysteinyl-tRNA(Sec) + 2 phosphate [RHEA:25041]
